Organism: Desulfotruncus arcticus DSM 17038. Proteins placed by automatic annotation (unreviewed entries).

Sub-pathway: phenylpyruvate from prephenate
Step 1 of 1: prephenate dehydratase (EC 4.2.1.51). Genes: SAMN05660649_01161 (A0A1I2QD24)
  prephenate + H(+) = 3-phenylpyruvate + CO2 + H2O [RHEA:21648]

Pathway: L-phenylalanine biosynthesis (amino-acid biosynthesis) in Desulfotruncus arcticus DSM 17038.
